Pathway: Glyoxylate and dicarboxylate metabolism - Halosimplex litoreum
KEGG pathway hlt00630
Organism: Halosimplex litoreum (Prokaryotes > Archaea > Methanobacteriota > Halosimplex)
The steps and any description are KEGG's general ones. This genome's genes are matched to them by orthology.
Class: Metabolism > Carbohydrate metabolism

Propanoyl-CoA metabolism, propanoyl-CoA => succinyl-CoA (module M00741, complete in this genome)
(1) Propanoyl-CoA => (S)-Methylmalonyl-CoA. ATP + Propanoyl-CoA + HCO3- <=> ADP + Orthophosphate + (S)-Methylmalonyl-CoA (R01859, EC 6.4.1.3). Catalysed by acetyl-CoA/propionyl-CoA/long-chain acyl-CoA carboxylase, biotin carboxylase, biotin carboxyl carrier protein: I7X12_15335; acetyl-CoA/propionyl-CoA carboxylase carboxyl transferase subunit: I7X12_15390, I7X12_19995; acetyl-CoA/propionyl-CoA carboxylase, PccX subunit: I7X12_20000.
(2) (S)-Methylmalonyl-CoA => (R)-Methylmalonyl-CoA. (R)-Methylmalonyl-CoA <=> (S)-Methylmalonyl-CoA (R02765, EC 5.1.99.1). Catalysed by methylmalonyl-CoA/ethylmalonyl-CoA epimerase: mce (I7X12_15430).
(3) (R)-Methylmalonyl-CoA <=> Succinyl-CoA (R00833, EC 5.4.99.2). Catalysed by methylmalonyl-CoA mutase, N-terminal domain: I7X12_15425, I7X12_03955; methylmalonyl-CoA mutase, C-terminal domain: I7X12_04725.

Glyoxylate cycle (module M00012, partly present)
(1) Acetyl-CoA + Oxaloacetate <=> Citrate. Citrate + CoA <=> Acetyl-CoA + H2O + Oxaloacetate (R00351, EC 2.3.3.1). Catalysed by citrate synthase: I7X12_03550, I7X12_10160.
(2) Citrate <=> cis-Aconitate. Citrate <=> cis-Aconitate + H2O (R01325, EC 4.2.1.3). Catalysed by aconitate hydratase: I7X12_14085.
(3) cis-Aconitate <=> Isocitrate. Isocitrate <=> cis-Aconitate + H2O (R01900, EC 4.2.1.3). Catalysed by aconitate hydratase: I7X12_14085.
(4) Isocitrate => Glyoxylate. Reaction R00479. No gene is listed for this step.
(5) Acetyl-CoA + Glyoxylate => (S)-Malate. Reaction R00472 or R00473 then R10612. No gene is listed for this step.
(6) (S)-Malate <=> Oxaloacetate. (S)-Malate + NAD+ <=> Oxaloacetate + NADH + H+ (R00342, EC 1.1.1.37). Catalysed by malate dehydrogenase: I7X12_09880.

Further reactions
- Acetyl-CoA => Acetoacetyl-CoA. 2 Acetyl-CoA <=> CoA + Acetoacetyl-CoA (R00238, EC 2.3.1.9). Catalysed by acetyl-CoA C-acetyltransferase: I7X12_16760, I7X12_03405, I7X12_04705, I7X12_20005.
- (R)-3-Hydroxybutanoyl-CoA => Crotonoyl-CoA. (R)-3-Hydroxybutanoyl-CoA <=> Crotonoyl-CoA + H2O (R03027, EC 4.2.1.55). Catalysed by 3-hydroxybutyryl-CoA dehydratase: I7X12_11520.
- (2S)-Ethylmalonyl-CoA <=> (2R)-Ethylmalonyl-CoA (R09979, EC 5.1.99.1). Catalysed by methylmalonyl-CoA/ethylmalonyl-CoA epimerase: mce.
- 2-Phosphoglycolate => Glycolate. 2-Phosphoglycolate + H2O <=> Glycolate + Orthophosphate (R01334, EC 3.1.3.18). Catalysed by phosphoglycolate phosphatase: I7X12_17340, I7X12_17955; phosphoglycolate phosphatase: I7X12_01310.
- Glycine => L-Serine. 5,10-Methylenetetrahydrofolate + Glycine + H2O <=> Tetrahydrofolate + L-Serine (R00945, EC 2.1.2.1). Catalysed by glycine hydroxymethyltransferase: I7X12_17385.
- Glycine => Ammonia. Glycine + Tetrahydrofolate + NAD+ <=> 5,10-Methylenetetrahydrofolate + Ammonia + CO2 + NADH + H+ (R01221, EC 1.4.1.27). Catalysed by glycine cleavage system P protein (glycine dehydrogenase) subunit 1: gcvPA (I7X12_15100); glycine cleavage system P protein (glycine dehydrogenase) subunit 2: gcvPB (I7X12_15095); dihydrolipoyl dehydrogenase: lpdA (I7X12_08880); glycine cleavage system T protein (aminomethyltransferase): I7X12_14565, gcvT (I7X12_14645); glycine cleavage system H protein: gcvH (I7X12_14650).
- L-Glutamate => L-Glutamine. ATP + L-Glutamate + Ammonia <=> ADP + Orthophosphate + L-Glutamine (R00253, EC 6.3.1.2). Catalysed by glutamine synthetase: glnA (I7X12_08545).
- L-Glutamine + 2-Oxoglutarate => L-Glutamate. 2 L-Glutamate + 2 Oxidized ferredoxin <=> L-Glutamine + 2-Oxoglutarate + 2 Reduced ferredoxin + 2 H+ (R00021, EC 1.4.7.1). Catalysed by glutamate synthase (ferredoxin): gltB (I7X12_01920).
- Hydroxypyruvate <=> 2-Hydroxy-3-oxopropanoate (R01394, EC 5.3.1.22). Catalysed by hydroxypyruvate isomerase: I7X12_19055.
- D-Glycerate <=> 2-Hydroxy-3-oxopropanoate. D-Glycerate + NAD+ <=> 2-Hydroxy-3-oxopropanoate + NADH + H+ (R01745, EC 1.1.1.60). Catalysed by 2-hydroxy-3-oxopropionate reductase: I7X12_18595.
- D-Glycerate <=> 2-Hydroxy-3-oxopropanoate. D-Glycerate + NADP+ <=> 2-Hydroxy-3-oxopropanoate + NADPH + H+ (R01747, EC 1.1.1.60). Catalysed by 2-hydroxy-3-oxopropionate reductase: I7X12_18595.
- Acetate => Acetyl-CoA. ATP + Acetate + CoA <=> AMP + Diphosphate + Acetyl-CoA (R00235, EC 6.2.1.1). Catalysed by acetyl-CoA synthetase: I7X12_15640, acs (I7X12_03950).
- 4-Hydroxy-2-oxoglutarate <=> Pyruvate + Glyoxylate (R00470, EC 4.1.3.42). Catalysed by 2-dehydro-3-deoxyphosphogluconate aldolase / (4S)-4-hydroxy-2-oxoglutarate aldolase: I7X12_07385.
- N-Formylderivatives => Formate. 10-Formyltetrahydrofolate + H2O <=> Formate + Tetrahydrofolate (R00944, EC 3.5.1.10). Catalysed by formyltetrahydrofolate deformylase: I7X12_07270.

Modules complete in this genome
- Propanoyl-CoA metabolism, propanoyl-CoA => succinyl-CoA (M00741)
- Glycine cleavage system (M00621)
